D-Amino acid metabolism - Sphingomonas bisphenolicum
KEGG pathway sbin00470
Organism: Sphingomonas bisphenolicum (Prokaryotes > Bacteria > Alphaproteobacteria > Sphingomonas)
The steps and any description are KEGG's general ones. This genome's genes are matched to them by orthology.
Class: Metabolism > Metabolism of other amino acids

## Reactions
2,5-Dioxopentanoate => 2-Oxoglutarate. 2,5-Dioxopentanoate + NADP+ + H2O <=> 2-Oxoglutarate + NADPH + H+ (R00264, EC 1.2.1.26). Catalysed by 2,5-dioxopentanoate dehydrogenase: SBA_ch1_35820.
D-Arginine => 5-Guanidino-2-oxopentanoate. D-Arginine + Acceptor + H2O <=> 5-Guanidino-2-oxopentanoate + Ammonia + Reduced acceptor (R11018, EC 1.4.99.6). Catalysed by D-arginine dehydrogenase: SBA_ch1_16980.
D-Ornithine <=> 5-Amino-2-oxopentanoic acid. D-Ornithine + 2-Oxo acid <=> 5-Amino-2-oxopentanoic acid + D-Amino acid (R02459, EC 2.6.1.21). Catalysed by D-alanine transaminase: SBA_ch1_01590.
D-Arginine <=> 5-Guanidino-2-oxopentanoate. D-Arginine + 2-Oxo acid <=> 5-Guanidino-2-oxopentanoate + D-Amino acid (R02924, EC 2.6.1.21). Catalysed by D-alanine transaminase: SBA_ch1_01590.
L-Alanine <=> D-Alanine (R00401, EC 5.1.1.1). Catalysed by alanine racemase: dadB (SBA_ch2_3690).
D-Alanine <=> Pyruvate. D-Alanine + 2-Oxoglutarate <=> Pyruvate + D-Glutamate (R01148, EC 2.6.1.21). Catalysed by D-alanine transaminase: SBA_ch1_01590.
D-Alanine => D-Alanyl-D-alanine. ATP + 2 D-Alanine <=> ADP + Orthophosphate + D-Alanyl-D-alanine (R01150, EC 6.3.2.4). Catalysed by D-alanine-D-alanine ligase: SBA_ch1_02560, SBA_ch1_13680, ddl (SBA_ch1_34970).
D-Alanine <=> Pyruvate. D-Amino acid + Pyruvate <=> 2-Oxo acid + D-Alanine (R01344, EC 2.6.1.21). Catalysed by D-alanine transaminase: SBA_ch1_01590.
L-Aspartate <=> D-Aspartate (R00491, EC 5.1.1.13). Catalysed by aspartate racemase: SBA_ch1_35850.
D-Glutamine => D-Glutamate. D-Glutamine + H2O <=> D-Glutamate + Ammonia (R01579, EC 3.5.1.2). Catalysed by glutaminase: glsA (SBA_ch1_29300); phosphoribosylformylglycinamidine synthase subunit PurQ / glutaminase: purQ (SBA_ch1_26560).
D-Glutamate => UDP-N-acetylmuramoyl-L-alanyl-D-glutamate. ATP + UDP-N-acetylmuramoyl-L-alanine + D-Glutamate <=> ADP + Orthophosphate + UDP-N-acetylmuramoyl-L-alanyl-D-glutamate (R02783, EC 6.3.2.9). Catalysed by UDP-N-acetylmuramoylalanine--D-glutamate ligase: murD (SBA_ch1_35030).
D-Glutamate => N-Acetyl-D-glutamate. D-Glutamate + Acetyl-CoA <=> N-Acetyl-D-glutamate + CoA (R13096, EC 2.3.1.-). Catalysed by D-glutamate N-acetyltransferase: SBA_ch2_2300, SBA_ch2_2370.
N-Acetyl-D-glutamate <=> N-Acetyl-L-glutamate (R13097, EC 5.1.1.25). Catalysed by L-Ala-D/L-Glu epimerase / N-acetyl-D-glutamate racemase: SBA_ch1_02940, SBA_ch2_2390.
L-Glutamate <=> D-Glutamate (R00260, EC 5.1.1.3). Catalysed by glutamate racemase: murI (SBA_ch1_24930).
D-Phenylalanine => Phenylpyruvate. D-Phenylalanine + H2O + Quinone <=> Phenylpyruvate + Ammonia + Hydroquinone (R01374, EC 1.4.5.1). Catalysed by D-amino-acid dehydrogenase: dadA (SBA_ch2_3680).
D-Phenylalanine <=> Phenylpyruvate. D-Phenylalanine + 2-Oxoglutarate <=> Phenylpyruvate + D-Glutamate (R01582, EC 2.6.1.21). Catalysed by D-alanine transaminase: SBA_ch1_01590.
LL-2,6-Diaminoheptanedioate <=> meso-2,6-Diaminoheptanedioate (R02735, EC 5.1.1.7). Catalysed by diaminopimelate epimerase: dapF (SBA_ch1_14590).
meso-2,6-Diaminoheptanedioate => L-Lysine. meso-2,6-Diaminoheptanedioate <=> L-Lysine + CO2 (R00451, EC 4.1.1.20). Catalysed by diaminopimelate decarboxylase: lysA (SBA_ch1_00330), SBA_ch1_32530.
D-Lysine => 6-Amino-2-oxohexanoate. D-Lysine + 2-Oxo acid <=> 6-Amino-2-oxohexanoate + D-Amino acid (R02851, EC 2.6.1.21). Catalysed by D-alanine transaminase: SBA_ch1_01590.
